Carbohydrate metabolism > plastidial glycolysis > glyceraldehyde 3-phosphate dehydrogenase
Solanum tuberosum, MapMan bin assignment (PLAZA 5.0)

Identifier: 3.12.4
Parent bin: Carbohydrate metabolism > plastidial glycolysis

Genes assigned to this bin (1):
- LOC102589564 (glyceraldehyde-3-phosphate dehydrogenase GAPCP1, chloroplastic-like)
